Nutrient uptake > metal homeostasis > copper
Helianthus annuus, MapMan bin assignment (PLAZA 5.0)

Identifier: 25.4.3
Parent bin: Nutrient uptake > metal homeostasis
Child terms with annotated genes: Nutrient uptake > metal homeostasis > copper > regulation (10); Nutrient uptake > metal homeostasis > copper > uptake transport (16)

Nutrient uptake > metal homeostasis > copper > regulation (10):
- HanXRQChr07g0193871
- HanXRQChr08g0227251
- HanXRQChr08g0234751
- HanXRQChr10g0298681
- HanXRQChr10g0298701
- HanXRQChr10g0298711
- HanXRQChr10g0298721
- HanXRQChr13g0393541
- HanXRQChr13g0393561
- HanXRQChr13g0399001

Nutrient uptake > metal homeostasis > copper > uptake transport (16):
HanXRQChr00c0423g0574651, HanXRQChr03g0067151, HanXRQChr04g0124611, HanXRQChr05g0136461, HanXRQChr05g0149911, HanXRQChr06g0171901, HanXRQChr07g0194221, HanXRQChr08g0217841, HanXRQChr08g0234561, HanXRQChr08g0237541, HanXRQChr11g0322281, HanXRQChr11g0339181, HanXRQChr12g0368131, HanXRQChr13g0407981, HanXRQChr17g0552641, HanXRQChr17g0568201
